Riboflavin biosynthesis in Penicillium arizonense

Class: Cofactor biosynthesis. Proteins placed by automatic annotation (unreviewed entries).

Sub-pathway: 2-hydroxy-3-oxobutyl phosphate from D-ribulose 5-phosphate
Step 1 of 1: 3,4-dihydroxy-2-butanone-4-phosphate synthase (EC 4.1.99.12). Genes: PENARI_c004G11208 (A0A1F5LRS7)
  D-ribulose 5-phosphate = (2S)-2-hydroxy-3-oxobutyl phosphate + formate + H(+) [RHEA:18457]

Sub-pathway: riboflavin from 2-hydroxy-3-oxobutyl phosphate and 5-amino-6-(D-ribitylamino)uracil
Step 1 of 2: 6,7-dimethyl-8-ribityllumazine synthase (EC 2.5.1.78). Genes: PENARI_c026G04577 (A0A1F5L6J0)
  (2S)-2-hydroxy-3-oxobutyl phosphate + 5-amino-6-(D-ribitylamino)uracil = 6,7-dimethyl-8-(1-D-ribityl)lumazine + phosphate + 2 H2O + H(+) [RHEA:26152]
